Ergosterol biosynthesis in Debaryomyces hansenii CBS767

Class: Steroid metabolism. Proteins placed by automatic annotation (unreviewed entries).

Other members. Genes: DEHA2D09790g (Q6BSC9)
